Organism: Halobacterium salinarum NRC-1. Proteins placed by automatic annotation (unreviewed entries).

Sub-pathway: L-alanine and anthranilate from L-kynurenine
Step 1 of 1: kynureninase (EC 3.7.1.3). Genes: hakA (VNG_0915G, Q9HR11)
  L-kynurenine + H2O = anthranilate + L-alanine + H(+) [RHEA:16813]
  3-hydroxy-L-kynurenine + H2O = 3-hydroxyanthranilate + L-alanine + H(+) [RHEA:25143]

Pathway: L-kynurenine degradation (amino-acid degradation) in Halobacterium salinarum NRC-1.
